Erythritol degradation in Poseidonocella sedimentorum

Class: Carbohydrate metabolism. Proteins placed by automatic annotation (unreviewed entries).

Member: L-erythrulose-1-phosphate isomerase (EC 5.3.1.33). Genes: tpiA (SAMN04515673_10846, A0A1I6E8M9)
  L-erythrulose 1-phosphate = D-erythrulose 4-phosphate [RHEA:49588]
